Organism: Rattus norvegicus (translated from human by orthology)
Evidence: text mining, prediction, high-throughput screens or automatic expansion of pathway diagrams; not curated as such by hand

Text-mined or predicted regulation:
- Mafb (Transcription factor MafB) induces transcription of [this gene product] [ExTRI, IntAct, DoRothEA confidence D; PMID 22820162]
- Prdm1 induces transcription of [this gene product] [ExTRI; PMID 22820162]
- Runx2 represses transcription of [this gene product] [GEREDB, ReMap, DoRothEA confidence D; PMID 18313048]
- Transcription factors without a cited paper, each regulates transcription of [this gene product]: A0A8I5ZMQ8 [HOCOMOCO, JASPAR, PAZAR, ReMap, DoRothEA confidence B]; A0A8I5ZMT2, A0A8I5ZW83, A0A8I6ADX8, A0A8I6GBK7, A6HB98, A6HID6, A6IUK8, A6JL60, A6K7B1, A6KC47, Cebpb, Elf3, Eomes, Erg, Fosl2, Foxp1, Hnf1b, Jun, Lhx2, Maff, Mafg, Max, Ncoa3, Nme2, Nr3c1, Onecut1, Otx2, Pax8, Pdx1, Pgr, Pou4f2, Runx1, Smad3, Smad4, Sox10, Sox11, Tal1, Tead4, Terf2, Tp63, Twist1, Zfp1007l1, Zfp273l-ps1, Znf143, Znf750 [ReMap, DoRothEA confidence D]; A6IHU9, Fos, Foxa1, Gata2, Gata3, Mitf, Tfap2c [PAZAR, ReMap, DoRothEA confidence B]; A6K0R2, Arnt [HOCOMOCO, ReMap, DoRothEA confidence C]; Ascl1 [JASPAR, ReMap, DoRothEA confidence C]; E2f4, Egr1, Esr1, Hnf4a [PAZAR, DoRothEA confidence D]; Ebf1, Foxo1 [ARACNe-GTEx, ReMap, DoRothEA confidence C]

Target: Spock1
Identifier: A0A8I6A6U2